Organism: Pseudomonas thivervalensis. Proteins placed by automatic annotation (unreviewed entries).

Sub-pathway: prephenate from chorismate
Step 1 of 1: chorismate mutase (EC 5.4.99.5). Genes: CEQ51_18390 (A0A2Z4ZU21)
  chorismate = prephenate [RHEA:13897]
Step 1 of 1: chorismate mutase (EC 5.4.99.5); prephenate dehydratase (EC 4.2.1.51). Genes: pheA (CEQ51_11460, A0A176NHJ3)
  chorismate = prephenate [RHEA:13897]
  prephenate + H(+) = 3-phenylpyruvate + CO2 + H2O [RHEA:21648]

Pathway: prephenate biosynthesis (metabolic intermediate biosynthesis) in Pseudomonas thivervalensis.
